Pyridoxine 5'-phosphate biosynthesis in Halomonas caseinilytica

Class: Cofactor biosynthesis. Proteins placed by automatic annotation (unreviewed entries).

Sub-pathway: pyridoxine 5'-phosphate from D-erythrose 4-phosphate
Step 2 of 5: 4-phosphoerythronate dehydrogenase (EC 1.1.1.290). Genes: pdxB (SAMN05192556_107115, A0A1M6XDP6)
  4-phospho-D-erythronate + NAD(+) = (R)-3-hydroxy-2-oxo-4-phosphooxybutanoate + NADH + H(+) [RHEA:18829]
Step 3 of 5: phosphoserine transaminase (EC 2.6.1.52). Genes: serC (SAMN05192556_101749, A0A1M6PIP9)
  O-phospho-L-serine + 2-oxoglutarate = 3-phosphooxypyruvate + L-glutamate [RHEA:14329]
  4-(phosphooxy)-L-threonine + 2-oxoglutarate = (R)-3-hydroxy-2-oxo-4-phosphooxybutanoate + L-glutamate [RHEA:16573]
Step 4 of 5: 4-hydroxythreonine-4-phosphate dehydrogenase (EC 1.1.1.262). Genes: pdxA (SAMN05192556_103119, A0A1M6SUP6)
  4-(phosphooxy)-L-threonine + NAD(+) = 3-amino-2-oxopropyl phosphate + CO2 + NADH [RHEA:32275]
Step 5 of 5: pyridoxine 5'-phosphate synthase (EC 2.6.99.2). Genes: pdxJ (SAMN05192556_101344, A0A1M6NAX4)
  3-amino-2-oxopropyl phosphate + 1-deoxy-D-xylulose 5-phosphate = pyridoxine 5'-phosphate + phosphate + 2 H2O + H(+) [RHEA:15265]
